Organism: Anhinga anhinga. Proteins placed by automatic annotation (unreviewed entries).

Member: prostaglandin-E synthase (EC 5.3.99.3). Genes: Ptges2 (ANHANH_R03280, A0A851PXZ9)
  prostaglandin H2 = prostaglandin E2 [RHEA:12893]
  prostaglandin H2 = (12S)-hydroxy-(5Z,8E,10E)-heptadecatrienoate + malonaldehyde [RHEA:48644]
Member. Genes: Ptgs1 (ANHANH_R10159, A0A851PH70)
  (9Z,12Z)-octadecadienoate + AH2 + O2 = (9S)-hydroxy-(10E,12Z)-octadecadienoate + A + H2O [RHEA:75459]
  (9Z,12Z)-octadecadienoate + AH2 + O2 = (9R)-hydroxy-(10E,12Z)-octadecadienoate + A + H2O [RHEA:75447]
  (9Z,12Z)-octadecadienoate + AH2 + O2 = (13S)-hydroxy-(9Z,11E)-octadecadienoate + A + H2O [RHEA:75451]
  (9Z,12Z)-octadecadienoate + AH2 + O2 = (13R)-hydroxy-(9Z,11E)-octadecadienoate + A + H2O [RHEA:75455]

Pathway: prostaglandin biosynthesis (lipid metabolism) in Anhinga anhinga.
